# Proteoglycans in cancer - Pan paniscus (bonobo)
KEGG pathway pps05205
Organism: Pan paniscus (bonobo) (Eukaryotes > Animals > Mammals > Primates)
Genes are placed on KEGG's reference pathway by orthology. The organism may not use every step.
Class: Human Diseases > Cancer: overview

Interactions and regulation (reference wiring, genes placed by orthology):
HPSE/HPSE2 changes state to SDC1.
SDC1 indirectly activates MAPK3/MAPK1 by phosphorylation.
MAPK3/MAPK1 indirectly induces expression of MMP9, PLAU and PLAUR.
MMP9 inhibits SDC1.
ERBB2 activates GRB2.
ERBB2 binds CD44.
CD44 activates VAV2/VAV1/VAV3.
CD44 binds Hyaluronic acid.
VAV2/VAV1/VAV3 activates RAC1/100989777 [RAC1].
GRB2 indirectly activates HRAS group (HRAS, KRAS, NRAS, RRAS, RRAS2, MRAS).
HRAS group activates BRAF/RAF1/ARAF.
BRAF/RAF1/ARAF activates MAP2K1/MAP2K2/100988437 [MAP2K2] by phosphorylation.
MAP2K1/MAP2K2/100988437 [MAP2K2] activates MAPK3/MAPK1 by phosphorylation.
SRC activates CTTN/HCLS1 by phosphorylation.
COL1A2/COL1A1 activates ITGA2/ITGB1.
VTN activates ITGAV/ITGB3.
VTN binds Heparan sulfate.
Heparan sulfate binds ITGA2/ITGB1.
SDC1 activates ITGAV/ITGB3.
CD44 binds CDC42/100993131 [CDC42] and IQGAP1.
IQGAP1 activates MAPK3/MAPK1.
MAPK3/MAPK1 phosphorylates ELK1 and ESR1.
ESR1 induces expression of CCND1.
ELK1 induces expression of CCND1.
CDC42/100993131 [CDC42] activates PAK1.
PAK1 binds FLNA and TIAM1.
TIAM1 activates RAC1/100989777 [RAC1].
RAC1/100989777 [RAC1] acts indirectly on PAK1.
The complex of CDC42/100993131 [CDC42] + IQGAP1 binds ACTG1 group (ACTG1, ACTB, 100987964 [ACTB_G1], 100990579 [ACTB_G1], 103784606 [ACTB_G1]).
FN1 binds Heparan sulfate.
FN1 activates ITGAV/ITGB5.
Binding domain for HGF in heparin/heparan sulfate binds HGF.
HGF activates MET.
MET activates GAB1 and GRB2.
BRAF/RAF1/ARAF indirectly activates MAPK3/MAPK1 by phosphorylation.
GAB1 activates PIK3CD group (PIK3CD, PIK3CB, PIK3CA, PIK3R2, PIK3R3, PIK3R1).
PIK3CD group indirectly activates AKT3/AKT1/AKT2 by phosphorylation.
CD44 activates TIAM1, ARHGEF1 and ARHGEF12.
ARHGEF12 activates RHOA.
RHOA activates PLCE1.
PLCE1 acts indirectly on ITPR1/ITPR2/ITPR3.
ITPR1/ITPR2/ITPR3 indirectly activates CAMK2A group (CAMK2A, CAMK2G, CAMK2D, CAMK2B).
CAMK2A group phosphorylates FLNA.
ARHGEF1 binds RHOA.
RHOA binds ROCK1/ROCK2.
ROCK1/ROCK2 acts indirectly on ANK1/ANK2/ANK3.
ROCK1/ROCK2 activates GAB1, SLC9A1 and PPP1CC group (PPP1CC, PPP1CB, PPP1CA, PPP1R12A, PPP1R12B, PPP1R12C, 100967456 [PPP1C], 134730135 [PPP1C], 134730136 [PPP1C]) by phosphorylation.
ANK1/ANK2/ANK3 binds TIAM1.
FN1 activates ITGA5/ITGB1 and SDC2.
SDC2 activates EZR, RDX and MSN.
EZR activates ACTG1 group.
MSN activates ACTG1 group.
RDX activates ACTG1 group.
SDC1 activates WNT1.
WNT1 activates FZD2 group (FZD2, FZD3, FZD4, FZD5, FZD8, FZD6, FZD7, FZD1, FZD10, FZD9).
FZD2 group indirectly activates CTNNB1.
CD44 binds ANK1/ANK2/ANK3.
ANK1/ANK2/ANK3 activates ITPR1/ITPR2/ITPR3.
CD44 binds NANOG/100990900 [NANOG] and TWIST2/TWIST1.
TWIST2/TWIST1 indirectly induces expression of MIR10A/MIR10B.
MIR10A/MIR10B inhibits HOXD10.
NANOG/100990900 [NANOG] binds the complex of DDX5 + DROSHA and STAT3.
STAT3 induces expression of MIR21.
The complex of DDX5 + DROSHA activates MIR21.
FN1 binds Binding domain for FGF2 in heparin/heparan sulfate.
FN1 activates SDC4.
Binding domain for FGF2 in heparin/heparan sulfate binds FGF2.
FGF2 activates FGFR1.
FGFR1 activates FRS2 and PLCG1/PLCG2.
PLCG1/PLCG2 indirectly activates PRKCA/PRKCB/PRKCG.
FRS2 indirectly activates the complex of GRB2 + PTPN11/100967833 [PTPN11].
The complex of GRB2 + PTPN11/100967833 [PTPN11] activates SOS1/SOS2.
SOS1/SOS2 activates HRAS group.
HRAS group indirectly activates MAPK3/MAPK1 by phosphorylation.
ITGA5/ITGB1 activates SRC.
SRC activates PTK2.
SDC4 activates PRKCA, NUDT16L1, PXN and PTK2.
The complex of EGFR + CAV1/CAV2/CAV3 acts indirectly on CD63.
Binding domain for FGF2 in heparin/heparan sulfate binds HBEGF.
FGFR1 indirectly activates MAPK3/MAPK1 by phosphorylation.
HBEGF activates EGFR.
EGFR indirectly activates MAPK3/MAPK1 by phosphorylation.
GPC1 activates HBEGF and FGF2.
DCN binds IGF1, EGFR, the complex of TLR2 + TLR4, ERBB2/ERBB3/ERBB4 and MET.
DCN inhibits TGFB1.
IGF1 binds IGF1R.
IGF1R activates PIK3CD group by phosphorylation.
PIK3CD group indirectly activates PDPK1/100971139 [PDPK1].
AKT3/AKT1/AKT2 indirectly activates MTOR.
MTOR activates RPS6KB2/RPS6KB1 by phosphorylation.
RPS6KB2/RPS6KB1 activates the complex of EIF4B/100977376 [EIF4B]/100980493 [EIF4B] + RPS6/100979187 [RP-S6e].
PDPK1/100971139 [PDPK1] indirectly activates RPS6KB2/RPS6KB1.
EGFR indirectly activates CASP3 and MAPK3/MAPK1.
MAPK3/MAPK1 indirectly induces expression of CDKN1A.
TGFB1 indirectly induces expression of MIR21.
MIR21 inhibits PDCD4.
ERBB2/ERBB3/ERBB4 indirectly inhibits CTNNB1, MYC and HIF1A.
MYC induces expression of TFAP4.
TFAP4 inhibits CDKN1A.
CTNNB1 induces expression of VEGFA.
HIF1A induces expression of VEGFA.
The complex of TLR2 + TLR4 indirectly induces expression of PDCD4, TNF and IL12B.
MET binds CBL.
CBL indirectly inhibits MYC, CTNNB1 and HIF1A.
CBL indirectly induces expression of TIMP3 and THBS1.
THBS1 inhibits MMP2 and MMP9.
MMP2 inhibits VEGFA.
VEGFA inhibits KDR.
MMP9 inhibits VEGFA.
TIMP3 inhibits MMP2 and MMP9.
Heparan sulfate binds WNT1 group (WNT1, WNT2B, WNT2, WNT3A, WNT3, WNT4, WNT5B, WNT5A, WNT6, WNT7B, WNT7A, WNT8B, WNT8A, WNT9A, WNT9B, WNT10A, WNT10B, WNT11, WNT16).
WNT1 group activates FZD2 group.
GPC3 activates IGF2 and WNT1 group.
IGF2 activates IGF1R.
IGF1R indirectly activates MAPK3/MAPK1 by phosphorylation.
SHH/IHH binds Heparan sulfate.
SHH/IHH activates GPC3.
SHH/IHH dissociates from PTCH1.
PTCH1 binds SMO.
LUM activates FASLG.
LUM inhibits MDM2 and TGFB2.
FASLG activates FAS.
TGFB2 indirectly activates SMAD2 by phosphorylation.
MDM2 inhibits TP53.
HSPG2 activates ITGA2/ITGB1 and VEGFA.
HSPG2 changes state to HSPG2.
ITGA2/ITGB1 activates PTPN6 and PRKACA/PRKACB/PRKACG.
PTPN6 inhibits KDR by dephosphorylation.
PRKACA/PRKACB/PRKACG activates PTK2 by phosphorylation.
PTK2 activates MAPK11 group (MAPK11, MAPK12, MAPK13, MAPK14).
MAPK11 group activates HSPB2 by phosphorylation.
VEGFA activates KDR.
Heparan sulfate binds VEGFA.

Genes:
WNT2B (100983371): protein Wnt-2b [K00182]
WNT2 (100990322): protein Wnt-2 [K00182]
WNT3A (100977143): protein Wnt-3a [K00312]
WNT3 (100992553): proto-oncogene Wnt-3 [K00312]
WNT4 (100992168): protein Wnt-4 [K00408]
WNT5B (100975676): protein Wnt-5b isoform X2 [K00444]
WNT5A (100990957): protein Wnt-5a isoform X1 [K00444]
WNT6 (100987794): protein Wnt-6 [K00445]
WNT7B (100977315): protein Wnt-7b isoform X2 [K00572]
WNT7A (100995012): protein Wnt-7a isoform X1 [K00572]
WNT8B (100969578): protein Wnt-8b [K00714]
WNT8A (100993563): protein Wnt-8a isoform X1 [K00714]
WNT8B (130540558): protein Wnt-8b [K00714]
PIK3CD (100989732): phosphatidylinositol 4,5-bisphosphate 3-kinase catalytic subunit delta isoform isoform X1 [K00922; EC 2.7.1.153]
PIK3CB (100990108): phosphatidylinositol 4,5-bisphosphate 3-kinase catalytic subunit beta isoform isoform X1 [K00922; EC 2.7.1.153]
PIK3CA (100990828): phosphatidylinositol 4,5-bisphosphate 3-kinase catalytic subunit alpha isoform [K00922; EC 2.7.1.153]
WNT9A (100986204): protein Wnt-9a [K01064]
WNT9B (100993261): protein Wnt-9b isoform X1 [K01064]
PLCG1 (100995010): 1-phosphatidylinositol 4,5-bisphosphate phosphodiesterase gamma-1 isoform X3 [K01116; EC 3.1.4.11]
PLAU (100983615): urokinase-type plasminogen activator [K01348; EC 3.4.21.73]
WNT10A (100988140): protein Wnt-10a [K01357]
WNT10B (100995123): protein Wnt-10b [K01357]
CTSL (100987260): cathepsin L1 [K01365; EC 3.4.22.15]
100991994: LOW QUALITY PROTEIN: putative inactive cathepsin L-like protein CTSL3P [K01365; EC 3.4.22.15]
117974585: LOW QUALITY PROTEIN: cathepsin L1-like [K01365; EC 3.4.22.15]
117974773: cathepsin L1-like [K01365; EC 3.4.22.15]
117974780: cathepsin L1-like [K01365; EC 3.4.22.15]
117974781: LOW QUALITY PROTEIN: cathepsin L1-like [K01365; EC 3.4.22.15]
117978205: cathepsin L1-like [K01365; EC 3.4.22.15]
129393153: procathepsin L-like [K01365; EC 3.4.22.15]
WNT11 (100989115): protein Wnt-11 [K01384]
MMP2 (100970966): 72 kDa type IV collagenase isoform X1 [K01398; EC 3.4.24.24]
MMP9 (100974722): matrix metalloproteinase-9 [K01403; EC 3.4.24.35]
WNT16 (100985948): protein Wnt-16 isoform X1 [K01558]
CTNNB1 (100982035): catenin beta-1 isoform X1 [K02105]
CASP3 (100974934): caspase-3 isoform X1 [K02187; EC 3.4.22.56]
FZD2 (100994538): frizzled-2 [K02235]
FZD3 (100984879): frizzled-3 isoform X1 [K02329]
FZD4 (100984214): frizzled-4 [K02354]
FZD5 (100977034): frizzled-5 [K02375]
FZD8 (117974549): frizzled-8 [K02375]
FZD6 (100980889): frizzled-6 [K02376]
FZD7 (100983788): frizzled-7 [K02432]
FZD1 (103784670): frizzled-1 [K02432]
PIK3R2 (100969981): phosphatidylinositol 3-kinase regulatory subunit beta [K02649]
PIK3R3 (100986080): phosphatidylinositol 3-kinase regulatory subunit gamma isoform X2 [K02649]
PIK3R1 (100994315): phosphatidylinositol 3-kinase regulatory subunit alpha isoform X1 [K02649]
PRKCA (100967981): protein kinase C alpha type [K02677; EC 2.7.11.13]
HRAS (100993386): GTPase HRas isoform X1 [K02833]
FZD10 (100977692): frizzled-10 [K02842]
FZD9 (100982738): frizzled-9 [K02842]
RPS6 (100972194): small ribosomal subunit protein eS6 [K02991]
100979187: 40S ribosomal protein S6-like [K02991]
SOS1 (100972953): son of sevenless homolog 1 isoform X1 [K03099]
SOS2 (100980038): LOW QUALITY PROTEIN: son of sevenless homolog 2 [K03099]
TNF (100977674): tumor necrosis factor [K03156]
WNT1 (100995465): proto-oncogene Wnt-1 [K03209]
100977376: eukaryotic translation initiation factor 4B-like [K03258]
100980493: eukaryotic translation initiation factor 4B-like [K03258]
EIF4B (100981855): eukaryotic translation initiation factor 4B isoform X5 [K03258]
DROSHA (100995985): ribonuclease 3 isoform X1 [K03685; EC 3.1.26.3]
PLAUR (100980976): urokinase plasminogen activator surface receptor isoform X1 [K03985]
PRKACA (100968237): cAMP-dependent protein kinase catalytic subunit alpha isoform X1 [K04345; EC 2.7.11.11]
PRKACB (100970917): cAMP-dependent protein kinase catalytic subunit beta isoform X1 [K04345; EC 2.7.11.11]
PRKACG (100982589): cAMP-dependent protein kinase catalytic subunit gamma [K04345; EC 2.7.11.11]
EGFR (100974885): epidermal growth factor receptor isoform X1 [K04361; EC 2.7.10.1]
FGFR1 (100988115): fibroblast growth factor receptor 1 isoform X8 [K04362; EC 2.7.10.1]
GRB2 (100993451): growth factor receptor-bound protein 2 [K04364]
BRAF (100971666): serine/threonine-protein kinase B-raf isoform X1 [K04365; EC 2.7.11.1]
RAF1 (100972902): RAF proto-oncogene serine/threonine-protein kinase isoform X1 [K04366; EC 2.7.11.1]
MAP2K1 (100988422): dual specificity mitogen-activated protein kinase kinase 1 [K04368; EC 2.7.12.2]
MAP2K2 (100977025): dual specificity mitogen-activated protein kinase kinase 2 isoform X3 [K04369; EC 2.7.12.2]
100988437: dual specificity mitogen-activated protein kinase kinase 2-like [K04369; EC 2.7.12.2]
MAPK3 (100979542): mitogen-activated protein kinase 3 isoform X1 [K04371; EC 2.7.11.24]
MAPK1 (100995567): mitogen-activated protein kinase 1 [K04371; EC 2.7.11.24]
ELK1 (100991447): ETS domain-containing protein Elk-1 [K04375]
MYC (103786410): myc proto-oncogene protein [K04377]
FASLG (100970360): tumor necrosis factor ligand superfamily member 6 [K04389]
FAS (100988526): tumor necrosis factor receptor superfamily member 6 isoform X3 [K04390]
RAC1 (100976112): ras-related C3 botulinum toxin substrate 1 isoform X2 [K04392]
100989777: ras-related C3 botulinum toxin substrate 1 [K04392]
CDC42 (100990246): cell division control protein 42 homolog isoform X3 [K04393]
100993131: cell division control protein 42 homolog [K04393]
PAK1 (100973579): serine/threonine-protein kinase PAK 1 isoform X2 [K04409; EC 2.7.11.1]
FLNA (100980320): filamin-A isoform X1 [K04437]
MAPK11 (100980937): mitogen-activated protein kinase 11 isoform X1 [K04441; EC 2.7.11.24]
MAPK12 (100981268): mitogen-activated protein kinase 12 isoform X1 [K04441; EC 2.7.11.24]
MAPK13 (100982544): mitogen-activated protein kinase 13 isoform X4 [K04441; EC 2.7.11.24]
MAPK14 (100983649): mitogen-activated protein kinase 14 isoform X4 [K04441; EC 2.7.11.24]
TP53 (100973941): cellular tumor antigen p53 isoform X2 [K04451]
AKT3 (100969217): RAC-gamma serine/threonine-protein kinase isoform X3 [K04456; EC 2.7.11.1]
AKT1 (100969444): RAC-alpha serine/threonine-protein kinase [K04456; EC 2.7.11.1]
AKT2 (100991804): RAC-beta serine/threonine-protein kinase isoform X1 [K04456; EC 2.7.11.1]
SMAD2 (100980706): mothers against decapentaplegic homolog 2 isoform X1 [K04500]
CCND1 (100995605): G1/S-specific cyclin-D1 isoform X2 [K04503]
RHOA (100995642): transforming protein RhoA isoform X1 [K04513]
ROCK1 (100976232): rho-associated protein kinase 1 isoform X1 [K04514; EC 2.7.11.39]
CAMK2A (100973727): calcium/calmodulin-dependent protein kinase type II subunit alpha isoform X3 [K04515; EC 2.7.11.17]
CAMK2G (100982179): calcium/calmodulin-dependent protein kinase type II subunit gamma isoform X1 [K04515; EC 2.7.11.17]
CAMK2D (100983859): calcium/calmodulin-dependent protein kinase type II subunit delta isoform X24 [K04515; EC 2.7.11.17]
CAMK2B (100986246): calcium/calmodulin-dependent protein kinase type II subunit beta isoform X1 [K04515; EC 2.7.11.17]
DCN (100969561): decorin [K04660]
RPS6KB2 (100986739): ribosomal protein S6 kinase beta-2 isoform X2 [K04688; EC 2.7.11.1]
RPS6KB1 (100995177): ribosomal protein S6 kinase beta-1 isoform X1 [K04688; EC 2.7.11.1]
STAT3 (100987766): signal transducer and activator of transcription 3 isoform X7 [K04692]
CBL (100988815): E3 ubiquitin-protein ligase CBL [K04707; EC 2.3.2.27]
ITPR1 (100984884): inositol 1,4,5-trisphosphate receptor type 1 [K04958]
ITPR2 (100980378): inositol 1,4,5-trisphosphate receptor type 2 [K04959]
ITPR3 (100982024): inositol 1,4,5-trisphosphate receptor type 3 isoform X5 [K04960]
ERBB2 (100977227): receptor tyrosine-protein kinase erbB-2 isoform X1 [K05083; EC 2.7.10.1]
ERBB3 (100974494): receptor tyrosine-protein kinase erbB-3 isoform X1 [K05084; EC 2.7.10.1]
ERBB4 (100996186): receptor tyrosine-protein kinase erbB-4 isoform X3 [K05085; EC 2.7.10.1]
IGF1R (100981083): insulin-like growth factor 1 receptor isoform X1 [K05087; EC 2.7.10.1]
KDR (100986594): vascular endothelial growth factor receptor 2 [K05098; EC 2.7.10.1]
MET (100991777): hepatocyte growth factor receptor isoform X1 [K05099; EC 2.7.10.1]
IL12B (100989950): interleukin-12 subunit beta [K05425]
VEGFA (100970217): vascular endothelial growth factor A, long form isoform X4 [K05448]
IGF1 (100982978): insulin-like growth factor I isoform X1 [K05459]
HGF (100983117): hepatocyte growth factor isoform X1 [K05460]
ACTG1 (100970542): actin, cytoplasmic 2 [K05692]
100987964: LOW QUALITY PROTEIN: actin-like [K05692]
100990579: actin, cytoplasmic 1 [K05692]
103784606: actin, alpha skeletal muscle-like [K05692]
ACTB (129398212): actin, cytoplasmic 1 [K05692]
PTPN6 (100990286): tyrosine-protein phosphatase non-receptor type 6 isoform X2 [K05697; EC 3.1.3.48]
SRC (100986423): proto-oncogene tyrosine-protein kinase Src isoform X1 [K05704; EC 2.7.10.2]
FN1 (100992555): fibronectin isoform X2 [K05717]
ITGB1 (100992059): integrin beta-1 [K05719]
PTK2 (100989953): focal adhesion kinase 1 isoform X7 [K05725; EC 2.7.10.2]
VAV2 (100971161): guanine nucleotide exchange factor VAV2 isoform X1 [K05730]
VAV1 (100982766): proto-oncogene vav [K05730]
VAV3 (100989733): guanine nucleotide exchange factor VAV3 isoform X2 [K05730]
TIAM1 (100967869): rho guanine nucleotide exchange factor TIAM1 isoform X1 [K05731]
SLC9A1 (100995124): sodium/hydrogen exchanger 1 [K05742]
PXN (100972364): paxillin isoform X1 [K05760]
RDX (100989730): radixin isoform X1 [K05762]
MSN (100980973): moesin [K05763]
PLCG2 (100984694): 1-phosphatidylinositol 4,5-bisphosphate phosphodiesterase gamma-2 isoform X1 [K05859; EC 3.1.4.11]
PLCE1 (100992707): 1-phosphatidylinositol 4,5-bisphosphate phosphodiesterase epsilon-1 isoform X1 [K05860; EC 3.1.4.11]
CTTN (100975850): src substrate cortactin isoform X1 [K06106]
HCLS1 (100977185): hematopoietic lineage cell-specific protein [K06106]
PTCH1 (100970040): protein patched homolog 1 isoform X3 [K06225]
SMO (100979453): protein smoothened isoform X1 [K06226]
COL1A2 (100974826): collagen alpha-2(I) chain [K06236]
COL1A1 (100991060): collagen alpha-1(I) chain isoform X2 [K06236]
VTN (100980616): vitronectin [K06251]
HSPG2 (100969025): basement membrane-specific heparan sulfate proteoglycan core protein isoform X6 [K06255]
CD44 (100989918): CD44 antigen isoform X2 [K06256]
SDC1 (100969006): syndecan-1 [K06257]
100967456: serine/threonine-protein phosphatase PP1-gamma catalytic subunit-like [K06269; EC 3.1.3.16]
PPP1CC (100974889): serine/threonine-protein phosphatase PP1-gamma catalytic subunit [K06269; EC 3.1.3.16]
PPP1CB (100978326): serine/threonine-protein phosphatase PP1-beta catalytic subunit [K06269; EC 3.1.3.16]
PPP1CA (100992486): serine/threonine-protein phosphatase PP1-alpha catalytic subunit [K06269; EC 3.1.3.16]
134730135: serine/threonine-protein phosphatase PP1 catalytic subunit [K06269; EC 3.1.3.16]
134730136: serine/threonine-protein phosphatase PP1 catalytic subunit [K06269; EC 3.1.3.16]
PPP1R12A (100989468): protein phosphatase 1 regulatory subunit 12A isoform X1 [K06270]
100971139: LOW QUALITY PROTEIN: putative 3-phosphoinositide-dependent protein kinase 2 [K06276; EC 2.7.11.1]
PDPK1 (100981220): 3-phosphoinositide-dependent protein kinase 1 isoform X1 [K06276; EC 2.7.11.1]
CAV1 (100992465): caveolin-1 isoform X1 [K06278]
ITGA2 (100978441): integrin alpha-2 [K06481]
ITGA5 (100968295): integrin alpha-5 [K06484]
ITGAV (100975589): integrin alpha-V isoform X1 [K06487]
ITGB3 (100974497): integrin beta-3 isoform X1 [K06493]
CD63 (100987387): CD63 antigen [K06497]
ITGB5 (100979758): integrin beta-5 [K06588]
CDKN1A (100977916): cyclin-dependent kinase inhibitor 1 [K06625]
MDM2 (100968756): E3 ubiquitin-protein ligase Mdm2 isoform X1 [K06643; EC 2.3.2.27]
MTOR (100980204): serine/threonine-protein kinase mTOR [K07203; EC 2.7.11.1]
100967833: LOW QUALITY PROTEIN: tyrosine-protein phosphatase non-receptor type 11-like [K07293; EC 3.1.3.48]
PTPN11 (100970556): tyrosine-protein phosphatase non-receptor type 11 isoform X1 [K07293; EC 3.1.3.48]
ARHGEF12 (100981550): rho guanine nucleotide exchange factor 12 isoform X1 [K07532]
KRAS (100990801): GTPase KRas isoform X1 [K07827]
NRAS (100970465): GTPase NRas isoform X2 [K07828]
RRAS (100989221): ras-related protein R-Ras [K07829]
RRAS2 (100970895): ras-related protein R-Ras2 isoform X2 [K07830]
MRAS (100973448): ras-related protein M-Ras isoform X1 [K07831]
HPSE (100996218): heparanase isoform X1 [K07964; EC 3.2.1.166]
HPSE2 (100989887): inactive heparanase-2 isoform X1 [K07965; EC 3.2.1.-]
EZR (100983688): ezrin isoform X2 [K08007]
GPC1 (100967526): glypican-1 isoform X1 [K08107]
GPC3 (100981056): glypican-3 [K08109]
LUM (100970142): lumican [K08122]
HIF1A (100993223): hypoxia-inducible factor 1-alpha isoform X2 [K08268]
HBEGF (100977885): proheparin-binding EGF-like growth factor [K08523]
ESR1 (100980011): estrogen receptor [K08550]
ARAF (100990590): serine/threonine-protein kinase A-Raf isoform X1 [K08845; EC 2.7.11.1]
TWIST2 (100969611): twist-related protein 2 [K09069]
TWIST1 (103787173): twist-related protein 1 [K09069]
TFAP4 (100983876): transcription factor AP-4 isoform X1 [K09108]
ANK2 (100983512): ankyrin-2 isoform X26 [K09255]
ANK3 (100978708): ankyrin-3 isoform X24 [K09259]
HOXD10 (100992978): homeobox protein Hox-D10 [K09295]
HSPB2 (100972058): heat shock protein beta-2 [K09543]
GAB1 (100990740): GRB2-associated-binding protein 1 isoform X2 [K09593]
TLR2 (100994768): toll-like receptor 2 precursor [K10159]
TLR4 (100980644): toll-like receptor 4 precursor [K10160]
NANOG (100988765): homeobox protein NANOG isoform X1 [K10164]
100990900: putative homeobox protein NANOG2 [K10164]
ANK1 (100993640): ankyrin-1 isoform X7 [K10380]
SHH (100995872): sonic hedgehog protein [K11988]
IHH (100989487): indian hedgehog protein [K11989]
PPP1R12B (100970244): protein phosphatase 1 regulatory subunit 12B isoform X6 [K12329]
ARHGEF1 (100972918): rho guanine nucleotide exchange factor 1 isoform X15 [K12330]
FRS2 (100971618): fibroblast growth factor receptor substrate 2 [K12461]
DDX5 (100978225): probable ATP-dependent RNA helicase DDX5 [K12823; EC 5.6.2.7]
CAV2 (100992816): caveolin-2 isoform X1 [K12958]
CAV3 (100987875): caveolin-3 [K12959]
TGFB1 (100980947): transforming growth factor beta-1 proprotein isoform X2 [K13375]
TGFB2 (100985755): transforming growth factor beta-2 proprotein isoform X2 [K13376]
IGF2 (100968468): insulin-like growth factor II isoform X2 [K13769]
SDC2 (100975122): syndecan-2 [K16336]
SDC4 (100987975): syndecan-4 [K16338]
IQGAP1 (100985354): ras GTPase-activating-like protein IQGAP1 isoform X1 [K16848]
THBS1 (100994890): thrombospondin-1 [K16857]
MIR21 (102464125): ppa-miR-21 [K16863]
MIR10A (102464156): microRNA 10 [K16864]
MIR10B (102466293): ppa-miR-10b [K16864]
PDCD4 (100978534): programmed cell death protein 4 [K16865]
TIMP3 (100972386): metalloproteinase inhibitor 3 [K16866]
NUDT16L1 (100994137): NUDT16-like protein 1 [K16867]
ROCK2 (100969111): rho-associated protein kinase 2 [K17388; EC 2.7.11.39]
PPP1R12C (100967966): protein phosphatase 1 regulatory subunit 12C isoform X1 [K17457]
FGF2 (100968351): fibroblast growth factor 2 [K18497]
PRKCB (100970296): protein kinase C beta type isoform X1 [K19662; EC 2.7.11.13]
PRKCG (100990245): protein kinase C gamma type [K19663; EC 2.7.11.13]
